Pathway: Phenylalanine, tyrosine and tryptophan biosynthesis - Pempheris klunzingeri
KEGG pathway pklu00400
Organism: Pempheris klunzingeri (Eukaryotes > Animals > Fishes > other Teleostei)
Genes are placed on KEGG's reference pathway by orthology. The organism may not use every step.
Only part of this genome's gene assignments is listed here.
Class: Metabolism > Amino acid metabolism

[Reactions]
  Phenylpyruvate <=> L-Phenylalanine. L-Phenylalanine + 2-Oxoglutarate <=> Phenylpyruvate + L-Glutamate (R00694, EC 2.6.1.1, 2.6.1.5). Catalysed by tyrosine aminotransferase: tat (139201938); aspartate aminotransferase, cytoplasmic: 139198893, got1l1 (139204447), got1 (139210657); aspartate aminotransferase, mitochondrial: 139199174.
  3-(4-Hydroxyphenyl)pyruvate <=> L-Tyrosine. L-Tyrosine + 2-Oxoglutarate <=> 3-(4-Hydroxyphenyl)pyruvate + L-Glutamate (R00734, EC 2.6.1.1, 2.6.1.5). Catalysed by tyrosine aminotransferase: tat; aspartate aminotransferase, cytoplasmic: 139198893, got1l1, got1; aspartate aminotransferase, mitochondrial: 139199174.
  L-Phenylalanine => Phenylpyruvate. L-Phenylalanine + H2O + Oxygen <=> Phenylpyruvate + Ammonia + Hydrogen peroxide (R00689, EC 1.4.3.2). Catalysed by L-amino-acid oxidase: 139222552.
  L-Phenylalanine => L-Tyrosine. Tetrahydrobiopterin + L-Phenylalanine + Oxygen <=> Dihydrobiopterin + L-Tyrosine + H2O (R01795, EC 1.14.16.1). Catalysed by phenylalanine-4-hydroxylase: pah (139221575).
  L-Tyrosine => 3-(4-Hydroxyphenyl)pyruvate. L-Tyrosine + H2O + Oxygen <=> 3-(4-Hydroxyphenyl)pyruvate + Ammonia + Hydrogen peroxide (R00729, EC 1.4.3.2). Catalysed by L-amino-acid oxidase: 139222552.
